Hyphomonadaceae bacterium BL14

Carbohydrate-active enzymes of this genome, by CAZy family (locus or protein name [GenBank protein]).
Taxonomy ID: 2909835
Lineage: cellular organisms; Bacteria; Pseudomonadati; Pseudomonadota; Alphaproteobacteria; Hyphomonadales; Hyphomonadaceae; unclassified Hyphomonadaceae
Glycoside Hydrolases (GH) in 11 proteins; GlycosylTransferases (GT) in 26 proteins; Carbohydrate Esterases (CE) in 3 proteins; Carbohydrate-Binding Modules (CBM) in 2 proteins

GH3
  L2D00_07225 (NagZ) [WBQ14460.1]
  L2D00_10785 [WBQ12328.1]
GH23
  L2D00_07255 [WBQ14466.1]
  L2D00_03100 [WBQ13682.1]
GH24
  L2D00_05340 [WBQ14110.1]
GH73
  L2D00_02590 [WBQ13585.1]
GH102
  L2D00_11240 [WBQ12417.1]
GH103
  L2D00_11805 [WBQ12529.1]
GH108
  L2D00_12155 [WBQ12594.1]
GHnc
  L2D00_04615 [WBQ13970.1]
  L2D00_03640 [WBQ13783.1]
GT2
  L2D00_03375 [WBQ13733.1]
  L2D00_03625 [WBQ13780.1]
  L2D00_03615 [WBQ13778.1]
  L2D00_01990 [WBQ13469.1]
  L2D00_07515 (fragment) [WBQ11701.1]
  L2D00_07550 (fragment) [WBQ11708.1]
  L2D00_14335 [WBQ13011.1]
  L2D00_08400 [WBQ11869.1]
  L2D00_13045 [WBQ12764.1]
  L2D00_14350 [WBQ13014.1]
GT2+GT2
  L2D00_13035 [WBQ12762.1]
GT4
  L2D00_06015 (fragment) [WBQ14236.1]
  L2D00_06545 [WBQ14336.1]
  L2D00_09360 [WBQ12051.1]
  L2D00_10960 [WBQ12363.1]
GT19
  L2D00_01430 (LpxB) [WBQ13360.1]
GT26
  L2D00_11840 [WBQ12536.1]
GT28
  L2D00_00665 (MurG) [WBQ13214.1]
GT30
  L2D00_08510 [WBQ11891.1]
GT51
  L2D00_02125 [WBQ13496.1]
  L2D00_10200 [WBQ12213.1]
  L2D00_01190 [WBQ13315.1]
  L2D00_07680 (PbpC) [WBQ11733.1]
GT119
  L2D00_06315 (RodA) [WBQ14295.1]
GTnc
  L2D00_06565 (PseG) [WBQ14340.1]
  L2D00_10665 (PseG) [WBQ12305.1]
CE4
  L2D00_14275 [WBQ12999.1]
CE11
  L2D00_06150 (LpxC) (fragment) [WBQ14262.1]
CE15
  L2D00_05285 [WBQ14101.1]
CBM50
  L2D00_06800 [WBQ14378.1]
CBM50+CBM50
  L2D00_04070 [WBQ13865.1]